Plant polysaccharide degradation in Klebsiella oxytoca ERR2221335
Subsystem of AGORA2 Klebsiella oxytoca ERR2221335, a genome-scale metabolic model of Klebsiella oxytoca ERR2221335, version 2.01. It holds 4 reactions and 2 genes.
Reactions are grouped by the subsystem they have in other AGORA2 strains.

reaction | equation | compartment | EC | gene rule | PMID
GALS3: a-galactosidase (melibiose) | H2O + Melibiose → D-Galactose + D-glucose | cytoplasm | 3.2.1.22 | ERR2221335.contigs.RAST.CDS.734 or ERR2221335.contigs.RAST.CDS.924 | -
STYSGH: a-galactosidase (stachyose) | H2O + Stachyose ⇌ D-Galactose + Raffinose | cytoplasm | 3.2.1.22 | ERR2221335.contigs.RAST.CDS.734 or ERR2221335.contigs.RAST.CDS.924 | -
RAFGH: Raffinose galactohydrolase | H2O + Raffinose → D-Galactose + Sucrose | cytoplasm | 3.2.1.22 | ERR2221335.contigs.RAST.CDS.734 or ERR2221335.contigs.RAST.CDS.924 | -
SUCR: sucrose hydrolyzing enzyme | H2O + Sucrose → D-Fructose + D-glucose | cytoplasm | 3.2.1.26 | - | -

Genes: ERR2221335.contigs.RAST.CDS.734, ERR2221335.contigs.RAST.CDS.924